Organism: Aegilops tauschii
Source: MapMan bin assignment (PLAZA 5.0)

Genes assigned to this bin (2):
- AET5Gv20454000
- AET6Gv20038300

MapMan bin: Protein homeostasis > ubiquitin-proteasome system > ubiquitin-fold protein conjugation > RUB/NEDD8 conjugation (neddylation) > RUB conjugation E2 protein (RCE1)
Identifier: 19.2.2.3.3
Parent bin: Protein homeostasis > ubiquitin-proteasome system > ubiquitin-fold protein conjugation > RUB/NEDD8 conjugation (neddylation)
